Pentose phosphate pathway in Chlorobium chlorochromatii CaD3
Subsystem of EMBL GEMs Chlorobium chlorochromatii CaD3, a genome-scale metabolic model of Chlorobium chlorochromatii CaD3. It holds 11 reactions and 10 genes.
The model file names no subsystems; reactions are grouped by the subsystem or pathway that their identifiers have in BiGG, VMH, KEGG or MetaCyc, so a group may be only a fragment of its pathway.

1. Beta-D-Glucose-6-phosphate NADP+ 1-oxoreductase, EC 1.1.1.49
   NADP+ + Beta D glucose 6 phosphate → 6-phospho-D-glucono-1,5-lactone + H+ + NADPH  (cytosol)
   Genes: WP_011362682.1

2. Glucose 6-phosphate dehydrogenase, EC 1.1.1.49
   D-Glucose 6-phosphate + NADP+ ⇌ 6-phospho-D-glucono-1,5-lactone + H+ + NADPH  (cytosol)
   Genes: WP_011362682.1

3. 6-phosphogluconolactonase, EC 3.1.1.31
   6-phospho-D-glucono-1,5-lactone + H2O → 6-Phospho-D-gluconate + H+  (cytosol)
   Genes: WP_011362806.1

4. Phosphogluconate dehydrogenase, EC 1.1.1.44
   6-Phospho-D-gluconate + NADP+ → CO2 + NADPH + D-Ribulose 5-phosphate  (cytosol)
   Genes: WP_011362683.1

5. Ribulose 5-phosphate 3-epimerase, EC 5.1.3.1
   D-Ribulose 5-phosphate ⇌ D-Xylulose 5-phosphate  (cytosol)
   Genes: WP_011361228.1

6. Transketolase, EC 2.2.1.1
   Alpha-D-Ribose 5-phosphate + D-Xylulose 5-phosphate ⇌ Glyceraldehyde 3-phosphate + Sedoheptulose 7-phosphate  (cytosol)
   Genes: WP_011362218.1 and WP_041466783.1

7. Transaldolase, EC 2.2.1.2
   Glyceraldehyde 3-phosphate + Sedoheptulose 7-phosphate ⇌ D-Erythrose 4-phosphate + D-Fructose 6-phosphate  (cytosol)
   Genes: WP_011361128.1

8. Sedoheptulose 1,7-bisphosphate D-glyceraldehyde-3-phosphate-lyase, EC 4.1.2.13
   Sedoheptulose 1,7-bisphosphate ⇌ Dihydroxyacetone phosphate + D-Erythrose 4-phosphate  (cytosol)

9. Transketolase, EC 2.2.1.1
   D-Erythrose 4-phosphate + D-Xylulose 5-phosphate ⇌ D-Fructose 6-phosphate + Glyceraldehyde 3-phosphate  (cytosol)
   Genes: WP_011362218.1 and WP_041466783.1

10. Phosphofructokinase (s7p), EC 2.7.1.11
   ATP + Sedoheptulose 7-phosphate → ADP + H+ + Sedoheptulose 1,7-bisphosphate  (cytosol)
   Genes: WP_011361912.1 or WP_011362793.1

11. Ribose-5-phosphate isomerase, EC 5.3.1.6
   Alpha-D-Ribose 5-phosphate ⇌ D-Ribulose 5-phosphate  (cytosol)
   Genes: WP_041466470.1